One subsystem of Chlorella Ohadii GEM (fayazsoleymani/c_ohadii_GEM), a genome-scale metabolic model of Chlorella ohadii: 3 reactions and 8 genes.
The model file names no subsystems; reactions are grouped by the subsystem or pathway that their identifiers have in BiGG, VMH, KEGG or MetaCyc, so a group may be only a fragment of its pathway.

- 2 H+ [mitochondrion] + 2 superoxide [mitochondrion] => pmet_SUPEROX-DISMUT-RXN [0]. superoxide dismutase (EC 1.15.1.1), encoded by KAI7840326.1 or KAI7840677.1 or KAI7841253.1 or KAI7844572.1.
- 2-Oxo-carboxylates [cytoplasm] + L-methionine [cytoplasm] + 1.57309e-05 prot_KAI7845979.1 [0] => 4-(methylsulfanyl)-2-oxobutanoate [cytoplasm] + Amino-Acids-20 [cytoplasm]. methionine-oxo-acid transaminase;methionine-glutamine aminotransferase;methionine transaminase (EC 2.6.1.88), encoded by KAI7841270.1.
- 2 Fe3-siderophores + NADH => 2 Fe2-siderophores + H+ + NAD+ in the endoplasmicReticulum. ferric-chelate reductase (NADH);ferric chelate reductase, encoded by KAI7837696.1 or KAI7839460.1 or KAI7844008.1.

Genes: KAI7840326.1, KAI7840677.1, KAI7841253.1, KAI7844572.1, KAI7841270.1, KAI7837696.1, KAI7839460.1, KAI7844008.1

Subsystem: ethylene biosynthesis III (microbes)